Glycine biosynthesis in Cnuella takakiae

Class: Amino-acid biosynthesis. Proteins placed by automatic annotation (unreviewed entries).

Sub-pathway: glycine from L-serine
Step 1 of 1: glycine hydroxymethyltransferase (EC 2.1.2.1). Genes: glyA (SAMN05444008_1299, A0A1M5J9C9)
  (6R)-5,10-methylene-5,6,7,8-tetrahydrofolate + glycine + H2O = (6S)-5,6,7,8-tetrahydrofolate + L-serine [RHEA:15481]
